A KEGG organism pathway
Organism: Moraxella canis (Prokaryotes > Bacteria > other Gammaproteobacteria > Moraxella)
The steps and any description are KEGG's general ones. This genome's genes are matched to them by orthology.
Only part of this genome's gene assignments is listed here.

Reaction sequence 1 (genes listed for only part of it):
1. L-Tyrosine <=> 3-(4-Hydroxyphenyl)pyruvate. L-Tyrosine + 2-Oxoglutarate <=> 3-(4-Hydroxyphenyl)pyruvate + L-Glutamate (R00734, EC 2.6.1.57, 2.6.1.9). Catalysed by histidinol-phosphate aminotransferase: hisC (U0021_04110); aromatic-amino-acid transaminase: U0021_04435.
2. 3-(4-Hydroxyphenyl)pyruvate => Homogentisate. 3-(4-Hydroxyphenyl)pyruvate + Oxygen <=> Homogentisate + CO2 (R02521, EC 1.13.11.27). Catalysed by 4-hydroxyphenylpyruvate dioxygenase: hppD (U0021_00500).
3. Homogentisate => 4-Maleylacetoacetate. Reaction R02519.
4. 4-Maleylacetoacetate <=> 4-Fumarylacetoacetate (R03181, EC 5.2.1.2). Catalysed by maleylacetoacetate isomerase: maiA (U0021_01105).
5. 4-Fumarylacetoacetate => Acetoacetate + Fumarate. Reaction R01364.

Further reactions:
* Succinate semialdehyde => Succinate. Succinate semialdehyde + NAD+ + H2O <=> Succinate + NADH + H+ (R00713, EC 1.2.1.16). Catalysed by succinate-semialdehyde dehydrogenase / glutarate-semialdehyde dehydrogenase: U0021_03550.
* Succinate semialdehyde => Succinate. Succinate semialdehyde + NADP+ + H2O <=> Succinate + NADPH + H+ (R00714, EC 1.2.1.16, 1.2.1.79). Catalysed by succinate-semialdehyde dehydrogenase / glutarate-semialdehyde dehydrogenase: U0021_03550.
* 3,4-Dihydroxyphenylethyleneglycol <=> 3,4-Dihydroxymandelaldehyde. 3,4-Dihydroxyphenylethyleneglycol + NAD+ <=> 3,4-Dihydroxymandelaldehyde + NADH + H+ (R04880, EC 1.1.1.1). Catalysed by S-(hydroxymethyl)glutathione dehydrogenase / alcohol dehydrogenase: U0021_07300; alcohol dehydrogenase: U0021_03605.

The pathway described above: Tyrosine metabolism - Moraxella canis
KEGG pathway mcah00350
Class: Metabolism > Amino acid metabolism
